Protein modification > phosphorylation > CAMK protein kinase superfamily > protein kinase (CCaMK)
Oropetium thomaeum, MapMan bin assignment (PLAZA 5.0)

Identifier: 18.4.5.8
Parent bin: Protein modification > phosphorylation > CAMK protein kinase superfamily

Genes assigned to this bin (2):
- Ot_Chr5_g03381
- Ot_Un140_gn40207
